Valine, leucine and isoleucine degradation - Marivivens sp. JLT3646
KEGG pathway don00280
Organism: Marivivens sp. JLT3646 (Prokaryotes > Bacteria > Alphaproteobacteria > Marivivens)
The steps and any description are KEGG's general ones. This genome's genes are matched to them by orthology.
Class: Metabolism > Amino acid metabolism

[Propanoyl-CoA metabolism, propanoyl-CoA => succinyl-CoA (module M00741, complete in this genome)]
1) Propanoyl-CoA => (S)-Methylmalonyl-CoA. ATP + Propanoyl-CoA + HCO3- <=> ADP + Orthophosphate + (S)-Methylmalonyl-CoA (R01859, EC 6.4.1.3). Catalysed by propionyl-CoA carboxylase alpha subunit: BSK21_08375; propionyl-CoA carboxylase beta subunit: BSK21_08400.
2) (S)-Methylmalonyl-CoA <=> (R)-Methylmalonyl-CoA. (R)-Methylmalonyl-CoA <=> (S)-Methylmalonyl-CoA (R02765, EC 5.1.99.1). Catalysed by methylmalonyl-CoA/ethylmalonyl-CoA epimerase: BSK21_12085.
3) (R)-Methylmalonyl-CoA <=> Succinyl-CoA (R00833, EC 5.4.99.2). Catalysed by methylmalonyl-CoA mutase: BSK21_08360.

[Leucine degradation, leucine => acetoacetate + acetyl-CoA (module M00036, partly present)]
1) L-Leucine <=> 4-Methyl-2-oxopentanoate. L-Leucine + 2-Oxoglutarate <=> 4-Methyl-2-oxopentanoate + L-Glutamate (R01090, EC 2.6.1.42). Catalysed by branched-chain amino acid aminotransferase: BSK21_13675, BSK21_14110.
2) 4-Methyl-2-oxopentanoate + Enzyme N6-(lipoyl)lysine => [Dihydrolipoyllysine-residue (2-methylpropanoyl)transferase] S-(3-methylbutanoyl)dihydrolipoyllysine. Reaction R07601 then R07602. No gene is listed for this step.
3) [Dihydrolipoyllysine-residue (2-methylpropanoyl)transferase] S-(3-methylbutanoyl)dihydrolipoyllysine => 3-Methylbutanoyl-CoA + Enzyme N6-(dihydrolipoyl)lysine. Reaction R04097. No gene is listed for this step.
4) Enzyme N6-(dihydrolipoyl)lysine => Enzyme N6-(lipoyl)lysine. Enzyme N6-(dihydrolipoyl)lysine + NAD+ <=> Enzyme N6-(lipoyl)lysine + NADH + H+ (R07618, EC 1.8.1.4). Catalysed by dihydrolipoyl dehydrogenase: BSK21_05030, BSK21_11485.
5) From the product of step 3: 3-Methylbutanoyl-CoA => 3-Methylcrotonyl-CoA. 3-Methylbutanoyl-CoA + FAD <=> 3-Methylcrotonyl-CoA + FADH2 (R04095, EC 1.3.8.4, 1.3.8.7). Catalysed by acyl-CoA dehydrogenase: BSK21_07095, BSK21_10375; isovaleryl-CoA dehydrogenase: BSK21_04605.
6) 3-Methylcrotonyl-CoA => 3-Methylglutaconyl-CoA. ATP + 3-Methylcrotonyl-CoA + HCO3- <=> ADP + Orthophosphate + 3-Methylglutaconyl-CoA (R04138, EC 6.4.1.4). Catalysed by 3-methylcrotonyl-CoA carboxylase alpha subunit: BSK21_04620; 3-methylcrotonyl-CoA carboxylase beta subunit: BSK21_04610.
7) 3-Methylglutaconyl-CoA <=> (S)-3-Hydroxy-3-methylglutaryl-CoA. (S)-3-Hydroxy-3-methylglutaryl-CoA <=> 3-Methylglutaconyl-CoA + H2O (R02085, EC 4.2.1.18). Catalysed by methylglutaconyl-CoA hydratase: BSK21_04635.
8) (S)-3-Hydroxy-3-methylglutaryl-CoA => Acetoacetate. (S)-3-Hydroxy-3-methylglutaryl-CoA <=> Acetyl-CoA + Acetoacetate (R01360, EC 4.1.3.4). Catalysed by hydroxymethylglutaryl-CoA lyase: BSK21_04630.

[Further reactions]
- (S)-2-Methylbutanoyl-CoA => 2-Methylbut-2-enoyl-CoA. (S)-2-Methylbutanoyl-CoA + Acceptor <=> 2-Methylbut-2-enoyl-CoA + Reduced acceptor (R03172, EC 1.3.8.7). Catalysed by acyl-CoA dehydrogenase: BSK21_07095, BSK21_10375.
- 2-Methylbut-2-enoyl-CoA => (2S,3S)-3-Hydroxy-2-methylbutanoyl-CoA. (2S,3S)-3-Hydroxy-2-methylbutanoyl-CoA <=> 2-Methylbut-2-enoyl-CoA + H2O (R04204, EC 4.2.1.17). Catalysed by 3-hydroxyacyl-CoA dehydrogenase / enoyl-CoA hydratase / 3-hydroxybutyryl-CoA epimerase: BSK21_04060.
- (2S,3S)-3-Hydroxy-2-methylbutanoyl-CoA <=> 2-Methylacetoacetyl-CoA. (2S,3S)-3-Hydroxy-2-methylbutanoyl-CoA + NAD+ <=> 2-Methylacetoacetyl-CoA + NADH + H+ (R04203, EC 1.1.1.35). Catalysed by 3-hydroxyacyl-CoA dehydrogenase / enoyl-CoA hydratase / 3-hydroxybutyryl-CoA epimerase: BSK21_04060.
- Acetyl-CoA <=> Acetoacetyl-CoA. 2 Acetyl-CoA <=> CoA + Acetoacetyl-CoA (R00238, EC 2.3.1.9). Catalysed by acetyl-CoA C-acetyltransferase: BSK21_01795, BSK21_04065, BSK21_05865, BSK21_09265, BSK21_13160, BSK21_15095, BSK21_15340.
- 2-Methylpropanoyl-CoA => 2-Methylprop-2-enoyl-CoA. 2-Methylpropanoyl-CoA + Acceptor <=> 2-Methylprop-2-enoyl-CoA + Reduced acceptor (R02661, EC 1.3.8.7). Catalysed by acyl-CoA dehydrogenase: BSK21_07095, BSK21_10375.
- 2-Methylprop-2-enoyl-CoA => (S)-3-Hydroxyisobutyryl-CoA. 2-Methylprop-2-enoyl-CoA + H2O <=> (S)-3-Hydroxyisobutyryl-CoA (R04224, EC 4.2.1.17). Catalysed by 3-hydroxyacyl-CoA dehydrogenase / enoyl-CoA hydratase / 3-hydroxybutyryl-CoA epimerase: BSK21_04060.
- (S)-3-Hydroxyisobutyrate <=> (S)-Methylmalonate semialdehyde. (S)-3-Hydroxyisobutyrate + NAD+ <=> (S)-Methylmalonate semialdehyde + NADH + H+ (R05066, EC 1.1.1.31). Catalysed by 3-hydroxyisobutyrate dehydrogenase: BSK21_05050, BSK21_10295.
- (S)-Methylmalonate semialdehyde => Methylmalonate. (S)-Methylmalonate semialdehyde + NAD+ + H2O <=> Methylmalonate + NADH + H+ (R03869, EC 1.2.1.3). Catalysed by aldehyde dehydrogenase (NAD+): BSK21_00035, BSK21_11095.
- 3-Methylcrotonyl-CoA <=> 3-Hydroxyisovaleryl-CoA. 3-Hydroxyisovaleryl-CoA <=> 3-Methylcrotonyl-CoA + H2O (R04137, EC 4.2.1.17). Catalysed by 3-hydroxyacyl-CoA dehydrogenase / enoyl-CoA hydratase / 3-hydroxybutyryl-CoA epimerase: BSK21_04060.
- Acetoacetate <=> Acetoacetyl-CoA. Succinyl-CoA + Acetoacetate <=> Succinate + Acetoacetyl-CoA (R00410, EC 2.8.3.5). Catalysed by 3-oxoacid CoA-transferase subunit A: BSK21_11875; 3-oxoacid CoA-transferase subunit B: BSK21_11870.
- L-Valine <=> 3-Methyl-2-oxobutanoic acid. L-Valine + 2-Oxoglutarate <=> 3-Methyl-2-oxobutanoic acid + L-Glutamate (R01214, EC 2.6.1.42). Catalysed by branched-chain amino acid aminotransferase: BSK21_13675, BSK21_14110.
- 2-Methyl-3-oxopropanoate => Propanoyl-CoA. 2-Methyl-3-oxopropanoate + CoA + NAD+ <=> Propanoyl-CoA + CO2 + NADH + H+ (R00922, EC 1.2.1.27). Catalysed by malonate-semialdehyde dehydrogenase (acetylating) / methylmalonate-semialdehyde dehydrogenase: BSK21_05065.
- L-Isoleucine <=> (S)-3-Methyl-2-oxopentanoic acid. L-Isoleucine + 2-Oxoglutarate <=> (S)-3-Methyl-2-oxopentanoic acid + L-Glutamate (R02199, EC 2.6.1.42). Catalysed by branched-chain amino acid aminotransferase: BSK21_13675, BSK21_14110.

[Modules complete in this genome]
- Propanoyl-CoA metabolism, propanoyl-CoA => succinyl-CoA (M00741)
